Organism: Plasmodium falciparum

Inferred computationally, by protein orthology, from the curated human pathway; names of forms and residue numbers follow that pathway's proteins.

Steps (the source gives no order):

(1) ERCC1 binds ERCC4 (XPF)
ERCC1 (PF3D7_0203300) + ERCC4 (PF3D7_1368800) => ERCC1:ERCC4
Takes place in: nucleoplasm
Where:
  ERCC1:ERCC4 = complex of ERCC1 (PF3D7_0203300), ERCC4 (PF3D7_1368800)
PMID: 7559382

(2) ERCC2 and ERCC3 DNA helicases form an open bubble structure in damaged DNA
Ub:XPC:RAD23:CETN2:Distorted dsDNA:PAR-UV-DDB:TFIIH Core:XPA:PAR-PARP1,PAR-PARP2:CHD1L + ATP => Pi + Ub:XPC:RAD23:CETN2:Open bubble-dsDNA:PAR-UV-DDB:TFIIH Core:XPA:PAR-PARP1,PAR-PARP2:CHD1L + ADP
Takes place in: nucleoplasm
Enzyme or catalyst: Ub:XPC:RAD23:CETN2:Distorted dsDNA:PAR-UV-DDB:TFIIH Core:XPA:PAR-PARP1,PAR-PARP2:CHD1L, helicase activity
Where:
  Ub:XPC:RAD23:CETN2:Distorted dsDNA:PAR-UV-DDB:TFIIH Core:XPA:PAR-PARP1,PAR-PARP2:CHD1L = complex of Ghost homologue of CHD1L, Ub:XPC:RAD23:CETN2:Distorted dsDNA:PAR-UV-DDB:TFIIH Core:XPA:PAR-PARP1,PAR-PARP2
  Ub:XPC:RAD23:CETN2:Distorted dsDNA:PAR-UV-DDB:TFIIH Core:XPA:PAR-PARP1,PAR-PARP2 = complex of Ub:XPC:RAD23:CETN2:Distorted dsDNA:PAR-UV-DDB:PAR-PARP1,PAR-PARP2, XPA (PF3D7_0710400), TFIIH Core
  Ub:XPC:RAD23:CETN2:Distorted dsDNA:PAR-UV-DDB:PAR-PARP1,PAR-PARP2 = complex of Ub:XPC:RAD23:CETN2:Distorted dsDNA:PAR-UV-DDB, PAR-PARP1,PAR-PARP2 dimers
  Ub:XPC:RAD23:CETN2:Distorted dsDNA:PAR-UV-DDB = complex of Ub:XPC:RAD23:CETN2, Distorted dsDNA, PAR-UV-DDB
  Ub:XPC:RAD23:CETN2 = complex of RAD23, Ub:XPC, Homologues of CETN2
  RAD23 = any of Homologues of RAD23B, RAD23A (PF3D7_1011700)
  Homologues of RAD23B = any of RAD23B (PF3D7_0819600), RAD23B (PF3D7_1011700)
  Ub:XPC = complex of Ubiquitin, Ub-XPC (PF3D7_1432600)
  Ubiquitin = any of Homologues of RPS27A(1-76), Homologues of UBB(77-152), Homologues of UBB(153-228), Homologues of UBC(1-76), Homologues of UBC(77-152), Homologues of UBC(153-228), Homologues of UBC(229-304), Homologues of UBC(305-380), Homologues of UBC(381-456), Homologues of UBC(457-532), Homologues of UBC(533-608), Homologues of UBC(609-684)
  Homologues of RPS27A(1-76) = any of RPS27A(1-76) (PF3D7_1211800), RPS27A(1-76) homologue Q8ID50
  Homologues of UBB(77-152) = any of UBB(77-152) (PF3D7_1211800), UBB(77-152) homologue Q8ID50
  Homologues of UBB(153-228) = any of UBB(153-228) (PF3D7_1211800), UBB(153-228) homologue Q8ID50
  Homologues of UBC(1-76) = any of RPS27A(1-76) (PF3D7_1211800), RPS27A(1-76) homologue Q8ID50, UBC(1-76) (PF3D7_1313000)
  Homologues of UBC(77-152) = any of UBB(77-152) (PF3D7_1211800), UBB(77-152) homologue Q8ID50, UBC(77-152) (PF3D7_1313000)
  Homologues of UBC(153-228) = any of UBB(153-228) (PF3D7_1211800), UBB(153-228) homologue Q8ID50, UBC(153-228) (PF3D7_1313000)
  Homologues of UBC(229-304) = any of UBC(229-304) (PF3D7_1211800), UBC(229-304) homologue Q8ID50, UBC(229-304) (PF3D7_1313000)
  Homologues of UBC(305-380) = any of UBC(305-380) (PF3D7_1211800), UBC(305-380) homologue Q8ID50, UBC(305-380) (PF3D7_1313000)
  Homologues of UBC(381-456) = any of UBC(381-456) (PF3D7_1211800), UBC(381-456) homologue Q8ID50, UBC(381-456) (PF3D7_1313000)
  Homologues of UBC(457-532) = any of UBC(457-532) (PF3D7_1211800), UBC(457-532) homologue Q8ID50, UBC(457-532) (PF3D7_1313000)
  Homologues of UBC(533-608) = any of UBC(533-608) (PF3D7_1211800), UBC(533-608) homologue Q8ID50, UBC(533-608) (PF3D7_1313000)
  Homologues of UBC(609-684) = any of UBC(609-684) (PF3D7_1211800), UBC(609-684) homologue Q8ID50, UBC(609-684) (PF3D7_1313000)
  Ub-XPC (PF3D7_1432600): with ubiquitinylated lysine
  Homologues of CETN2 = any of CETN2 (PF3D7_0107000.1), CETN2 (PF3D7_1446600)
  PAR-UV-DDB = complex of DDB1:PAR-DDB2, RBX1 (PF3D7_0319100), CUL4
  DDB1:PAR-DDB2 = complex of DDB1 (PF3D7_0317700), Ghost homologue of PAR-DDB2
  CUL4 = any of CUL4A (PF3D7_0811000), CUL4B (PF3D7_0811000)
  PAR-PARP1,PAR-PARP2 dimers = complex of 2 Ghost homologue of PAR-PARP1,PAR-PARP2
  TFIIH Core = complex of Ghost homologue of GTF2H1, GTF2H4 (PF3D7_1244200), GTF2H2 (PF3D7_1314900), ERCC3 (PF3D7_1037600), GTF2H3 (PF3D7_1353500), GTF2H5 (PF3D7_1441900), ERCC2 (PF3D7_0934100)
  Ub:XPC:RAD23:CETN2:Open bubble-dsDNA:PAR-UV-DDB:TFIIH Core:XPA:PAR-PARP1,PAR-PARP2:CHD1L = complex of PAR-PARP1,PAR-PARP2 dimers, Ghost homologue of CHD1L, Ub:XPC:RAD23:CETN2:Open bubble-dsDNA:PAR-UV-DDB, XPA (PF3D7_0710400), TFIIH Core
  Ub:XPC:RAD23:CETN2:Open bubble-dsDNA:PAR-UV-DDB = complex of Ub:XPC:RAD23:CETN2, PAR-UV-DDB, damaged DNA with open bubble structure
PMID: 19941824, 19713942, 20876134, 17466626, 23352696, 16491090, 11141066, 22081108

(3) TFIIH binds GG-NER site to form a verification complex
TFIIH + Ub:XPC:RAD23:CETN2:Distorted dsDNA:PAR-UV-DDB:PAR-PARP1,PAR-PARP2 => Ub:XPC:RAD23:CETN2:Distorted dsDNA:PAR-UV-DDB:TFIIH:PAR-PARP1,PAR-PARP2
Takes place in: nucleoplasm
Where:
  TFIIH = complex of Ghost homologue of GTF2H1, GTF2H4 (PF3D7_1244200), GTF2H2 (PF3D7_1314900), ERCC3 (PF3D7_1037600), GTF2H3 (PF3D7_1353500), GTF2H5 (PF3D7_1441900), CAK, ERCC2 (PF3D7_0934100)
  CAK = complex of MNAT1 (PF3D7_0512300), CCNH (PF3D7_1463700), Ghost homologue of CDK7
  Ub:XPC:RAD23:CETN2:Distorted dsDNA:PAR-UV-DDB:TFIIH:PAR-PARP1,PAR-PARP2 = complex of TFIIH, Ub:XPC:RAD23:CETN2:Distorted dsDNA:PAR-UV-DDB:PAR-PARP1,PAR-PARP2
PMID: 10526214, 9771713, 11511374, 9130708, 11007478, 14517266, 25154395, 8692841, 15220921, 12080057, 10734143
Follows, from another pathway: PARP1 or PARP2 PARylates DDB2 and autoPARylates

Participating genes (22): PF3D7_0107000.1, PF3D7_0203300, PF3D7_0317700, PF3D7_0319100, PF3D7_0512300, PF3D7_0710400, PF3D7_0811000, PF3D7_0819600, PF3D7_0934100, PF3D7_1011700, PF3D7_1037600, PF3D7_1211800, PF3D7_1244200, PF3D7_1313000, PF3D7_1314900, PF3D7_1353500, PF3D7_1368800, PF3D7_1432600, PF3D7_1441900, PF3D7_1446600, PF3D7_1463700, Q8ID50

Name of the pathway: Formation of Incision Complex in GG-NER
Reactome R-PFA-5696395

Parent pathway: Global Genome Nucleotide Excision Repair (GG-NER)

PMID: 17000769, 17466626, 11511374, 16491090, 14517266, 15590680, 19940136, 9716411, 23038248, 17948053